Cellular respiration > oxidative phosphorylation > NADH dehydrogenase complex > assembly
Calamus simplicifolius, MapMan bin assignment (PLAZA 5.0)

Identifier: 2.4.1.5
Parent bin: Cellular respiration > oxidative phosphorylation > NADH dehydrogenase complex
Child terms with annotated genes: Cellular respiration > oxidative phosphorylation > NADH dehydrogenase complex > assembly > assembly factor (CIAF1) (1)

Cellular respiration > oxidative phosphorylation > NADH dehydrogenase complex > assembly > assembly factor (CIAF1) (1):
CALSI_Maker00007849
